# beta-Lactam resistance - Anabaenopsis elenkinii
KEGG pathway aee01501
Organism: Anabaenopsis elenkinii (Prokaryotes > Bacteria > Cyanobacteriota > Anabaenopsis)
Projected from a reference pathway through KEGG orthologs, so not all of it need apply to this organism.
Class: Human Diseases > Drug resistance: antimicrobial

Interactions and regulation (reference wiring, genes placed by orthology):
IM676_17575 [penP] inhibits beta-Lactam antibiotics.
beta-Lactam antibiotics inhibits IM676_10335 [mrcA]/IM676_12860 [mrcA], mrdA, IM676_19110 [ftsI] and the complex of IM676_01230 [acrB]/IM676_08085 [acrB] + IM676_01225 [acrA]/IM676_08090 [acrA]/IM676_09370 [acrA].
beta-Lactam antibiotics indirectly activates IM676_01530 [ampG].
IM676_01530 [ampG] indirectly activates nagZ.

Genes:
IM676_01530: AmpG family muropeptide MFS transporter [K08218]
nagZ (IM676_02160): beta-N-acetylhexosaminidase [K01207; EC 3.2.1.52]
IM676_17575: serine hydrolase [K17836; EC 3.5.2.6]
IM676_01225: efflux RND transporter periplasmic adaptor subunit [K03585]
IM676_08090: efflux RND transporter periplasmic adaptor subunit [K03585]
IM676_09370: efflux RND transporter periplasmic adaptor subunit [K03585]
IM676_01230: efflux RND transporter permease subunit [K18138]
IM676_08085: efflux RND transporter permease subunit [K18138]
IM676_10335: penicillin-binding protein 1A [K05366; EC 2.4.99.28, 3.4.16.4]
IM676_12860: penicillin-binding protein [K05366; EC 2.4.99.28, 3.4.16.4]
mrdA (IM676_14360): penicillin-binding protein 2 [K05515; EC 3.4.16.4]
IM676_19110: penicillin-binding protein 2 [K03587; EC 3.4.16.4]
